Pathway: Sulfur relay system - Tropheryma whipplei Twist
KEGG pathway twh04122
Organism: Tropheryma whipplei Twist (Prokaryotes > Bacteria > Actinomycetota > Tropheryma)
Projected from a reference pathway through KEGG orthologs, so not all of it need apply to this organism.
Class: Genetic Information Processing > Folding, sorting and degradation

Ubiquitin and ubiquitin-like proteins (Ubls) are signalling messengers that control many cellular functions, such as cell proliferation, apoptosis, and DNA repair. It is suggested that Ub-protein modification evolved from prokaryotic sulfurtransfer systems. Molybdenum cofactor (Moco) and thiamin are sulfur-containing cofactors whose biosynthesis includes a key sulfur transfer step that uses unique sulfur carrier proteins, MoaD and ThiS. Ubiquitin, MoaD, and ThiS are all structurally related proteins whose C-termini are activated through adenylation by homologous E1-like enzymes. s2T biosynthesis may share similar chemistry with Moco and thiamin synthesis. In Saccharomyces cerevisiae, Urm1 and Uba4 function as part of a ubl protein conjugation system, though they have sequence homology to bacterial sulfur-transfer enzymes and the ability to function in sulfur transfer.

Interactions and regulation (reference wiring, genes placed by orthology):
* Key: -> activation, -| inhibition, => induced expression, =| repressed expression, --- binding, -+- dissociation, ..> indirect effect, -/- lost interaction, ... state change.
* TWT_416 [iscS] -> sseA

Genes:
* TWT_416: cysteine desulfurase NifS-like protein [K04487; EC 2.8.1.7]
* sseA (TWT_390): thiosulfate sulfurtransferase [K01011; EC 2.8.1.1, 2.8.1.2]
* trmU (TWT_415): tRNA (5-methylaminomethyl-2-thiouridylate)-methyltransferase [K00566; EC 2.8.1.13]
